Reactions with no subsystem in Lachancea fermentati (part 11 of 16)
Subsystem of ecModel_batch (Yeast-Species-GEMs, ec_Lachancea_fermentati_GEM), a genome-scale metabolic model of Lachancea fermentati. It holds 3357 reactions and 623 genes.

2211. spermidine transport
   H+ [cytoplasm] + spermidine [extracellular] → H+ [extracellular] + spermidine [cytoplasm]
   Genes: AGP2 or DUR3 or GAP1 or TPO4 or SAM3

2212. spermidine transport
   H+ [vacuole] + spermidine [cytoplasm] → H+ [cytoplasm] + spermidine [vacuole]
   Genes: TPO4

2213. spermidine transport (reversible)
   H+ [cytoplasm] + spermidine [vacuole] → H+ [vacuole] + spermidine [cytoplasm]
   Genes: TPO4

2214. spermidine transport (reversible)
   H+ [extracellular] + spermidine [cytoplasm] → H+ [cytoplasm] + spermidine [extracellular]
   Genes: AGP2 or DUR3 or GAP1 or TPO4 or SAM3

2215. spermine transport
   H+ [cytoplasm] + spermine [extracellular] → H+ [extracellular] + spermine [cytoplasm]
   Genes: TPO2 or TPO4 or TPO3

2216. spermine transport
   H+ [vacuole] + spermine [cytoplasm] → H+ [cytoplasm] + spermine [vacuole]
   Genes: TPO2 or TPO4 or TPO3

2217. spermine transport (reversible)
   H+ [cytoplasm] + spermine [vacuole] → H+ [vacuole] + spermine [cytoplasm]
   Genes: TPO2 or TPO4 or TPO3

2218. spermine transport (reversible)
   H+ [extracellular] + spermine [cytoplasm] → H+ [cytoplasm] + spermine [extracellular]
   Genes: TPO2 or TPO4 or TPO3

2219. taurine transport
   taurine [cytoplasm] → taurine [extracellular]

2220. taurine transport (reversible)
   taurine [extracellular] → taurine [cytoplasm]

2221. trehalose transporter
   H+ [cytoplasm] + trehalose [cytoplasm] → H+ [extracellular] + trehalose [extracellular]
   Genes: MAL11

2222. trehalose transporter (reversible)
   H+ [extracellular] + trehalose [extracellular] → H+ [cytoplasm] + trehalose [cytoplasm]
   Genes: MAL11

2223. trehalose vacuolar transport
   trehalose [cytoplasm] → trehalose [vacuole]

2224. trehalose vacuolar transport (reversible)
   trehalose [vacuole] → trehalose [cytoplasm]

2225. IPC synthase (PI (1-16:0, 2-16:1) ceramide-1 (C24)), EC 2.-.-.-
   ceramide-1 (C24) [Golgi] + 1-phosphatidyl-1D-myo-inositol (1-16:0, 2-16:1) [Golgi membrane] → inositol-P-ceramide A (C24) [Golgi] + diglyceride (1-16:0, 2-16:1) [Golgi membrane]
   Genes: KEI1 and AUR1

2226. IPC synthase (PI (1-16:1, 2-16:1) ceramide-1 (C24)), EC 2.-.-.-
   ceramide-1 (C24) [Golgi] + 1-phosphatidyl-1D-myo-inositol (1-16:1, 2-16:1) [Golgi membrane] → inositol-P-ceramide A (C24) [Golgi] + diglyceride (1-16:1, 2-16:1) [Golgi membrane]
   Genes: KEI1 and AUR1

2227. IPC synthase (PI (1-18:1, 2-16:1) ceramide-1 (C24)), EC 2.-.-.-
   ceramide-1 (C24) [Golgi] + 1-phosphatidyl-1D-myo-inositol (1-18:1, 2-16:1) [Golgi membrane] → inositol-P-ceramide A (C24) [Golgi] + diglyceride (1-18:1, 2-16:1) [Golgi membrane]
   Genes: KEI1 and AUR1

2228. IPC synthase (PI (1-16:0, 2-18:1) ceramide-1 (C24)), EC 2.-.-.-
   ceramide-1 (C24) [Golgi] + 1-phosphatidyl-1D-myo-inositol (1-16:0, 2-18:1) [Golgi membrane] → inositol-P-ceramide A (C24) [Golgi] + diglyceride (1-16:0, 2-18:1) [Golgi membrane]
   Genes: KEI1 and AUR1

2229. IPC synthase (PI (1-16:1, 2-18:1) ceramide-1 (C24)), EC 2.-.-.-
   ceramide-1 (C24) [Golgi] + 1-phosphatidyl-1D-myo-inositol (1-16:1, 2-18:1) [Golgi membrane] → inositol-P-ceramide A (C24) [Golgi] + diglyceride (1-16:1, 2-18:1) [Golgi membrane]
   Genes: KEI1 and AUR1

2230. IPC synthase (PI (1-18:1, 2-18:1) ceramide-1 (C24)), EC 2.-.-.-
   ceramide-1 (C24) [Golgi] + 1-phosphatidyl-1D-myo-inositol (1-18:1, 2-18:1) [Golgi membrane] → inositol-P-ceramide A (C24) [Golgi] + diglyceride (1-18:1, 2-18:1) [Golgi membrane]
   Genes: KEI1 and AUR1

2231. IPC synthase (PI (1-16:0, 2-16:1) ceramide-1 (C26)), EC 2.-.-.-
   ceramide-1 (C26) [Golgi] + 1-phosphatidyl-1D-myo-inositol (1-16:0, 2-16:1) [Golgi membrane] → inositol-P-ceramide A (C26) [Golgi] + diglyceride (1-16:0, 2-16:1) [Golgi membrane]
   Genes: KEI1 and AUR1

2232. IPC synthase (PI (1-16:1, 2-16:1) ceramide-1 (C26)), EC 2.-.-.-
   ceramide-1 (C26) [Golgi] + 1-phosphatidyl-1D-myo-inositol (1-16:1, 2-16:1) [Golgi membrane] → inositol-P-ceramide A (C26) [Golgi] + diglyceride (1-16:1, 2-16:1) [Golgi membrane]
   Genes: KEI1 and AUR1

2233. IPC synthase (PI (1-18:1, 2-16:1) ceramide-1 (C26)), EC 2.-.-.-
   ceramide-1 (C26) [Golgi] + 1-phosphatidyl-1D-myo-inositol (1-18:1, 2-16:1) [Golgi membrane] → inositol-P-ceramide A (C26) [Golgi] + diglyceride (1-18:1, 2-16:1) [Golgi membrane]
   Genes: KEI1 and AUR1

2234. IPC synthase (PI (1-16:0, 2-18:1) ceramide-1 (C26)), EC 2.-.-.-
   ceramide-1 (C26) [Golgi] + 1-phosphatidyl-1D-myo-inositol (1-16:0, 2-18:1) [Golgi membrane] → inositol-P-ceramide A (C26) [Golgi] + diglyceride (1-16:0, 2-18:1) [Golgi membrane]
   Genes: KEI1 and AUR1

2235. IPC synthase (PI (1-16:1, 2-18:1) ceramide-1 (C26)), EC 2.-.-.-
   ceramide-1 (C26) [Golgi] + 1-phosphatidyl-1D-myo-inositol (1-16:1, 2-18:1) [Golgi membrane] → inositol-P-ceramide A (C26) [Golgi] + diglyceride (1-16:1, 2-18:1) [Golgi membrane]
   Genes: KEI1 and AUR1

2236. IPC synthase (PI (1-18:1, 2-18:1) ceramide-1 (C26)), EC 2.-.-.-
   ceramide-1 (C26) [Golgi] + 1-phosphatidyl-1D-myo-inositol (1-18:1, 2-18:1) [Golgi membrane] → inositol-P-ceramide A (C26) [Golgi] + diglyceride (1-18:1, 2-18:1) [Golgi membrane]
   Genes: KEI1 and AUR1

2237. IPC synthase (PI (1-16:0, 2-16:1) ceramide-2 (C24)), EC 2.-.-.-
   ceramide-2 (C24) [Golgi] + 1-phosphatidyl-1D-myo-inositol (1-16:0, 2-16:1) [Golgi membrane] → inositol-P-ceramide B (C24) [Golgi] + diglyceride (1-16:0, 2-16:1) [Golgi membrane]
   Genes: KEI1 and AUR1

2238. IPC synthase (PI (1-16:1, 2-16:1) ceramide-2 (C24)), EC 2.-.-.-
   ceramide-2 (C24) [Golgi] + 1-phosphatidyl-1D-myo-inositol (1-16:1, 2-16:1) [Golgi membrane] → inositol-P-ceramide B (C24) [Golgi] + diglyceride (1-16:1, 2-16:1) [Golgi membrane]
   Genes: KEI1 and AUR1

2239. IPC synthase (PI (1-18:1, 2-16:1) ceramide-2 (C24)), EC 2.-.-.-
   ceramide-2 (C24) [Golgi] + 1-phosphatidyl-1D-myo-inositol (1-18:1, 2-16:1) [Golgi membrane] → inositol-P-ceramide B (C24) [Golgi] + diglyceride (1-18:1, 2-16:1) [Golgi membrane]
   Genes: KEI1 and AUR1

2240. IPC synthase (PI (1-16:0, 2-18:1) ceramide-2 (C24)), EC 2.-.-.-
   ceramide-2 (C24) [Golgi] + 1-phosphatidyl-1D-myo-inositol (1-16:0, 2-18:1) [Golgi membrane] → inositol-P-ceramide B (C24) [Golgi] + diglyceride (1-16:0, 2-18:1) [Golgi membrane]
   Genes: KEI1 and AUR1

2241. IPC synthase (PI (1-16:1, 2-18:1) ceramide-2 (C24)), EC 2.-.-.-
   ceramide-2 (C24) [Golgi] + 1-phosphatidyl-1D-myo-inositol (1-16:1, 2-18:1) [Golgi membrane] → inositol-P-ceramide B (C24) [Golgi] + diglyceride (1-16:1, 2-18:1) [Golgi membrane]
   Genes: KEI1 and AUR1

2242. IPC synthase (PI (1-18:1, 2-18:1) ceramide-2 (C24)), EC 2.-.-.-
   ceramide-2 (C24) [Golgi] + 1-phosphatidyl-1D-myo-inositol (1-18:1, 2-18:1) [Golgi membrane] → inositol-P-ceramide B (C24) [Golgi] + diglyceride (1-18:1, 2-18:1) [Golgi membrane]
   Genes: KEI1 and AUR1

2243. IPC synthase (PI (1-16:0, 2-16:1) ceramide-2 (C26)), EC 2.-.-.-
   ceramide-2 (C26) [Golgi] + 1-phosphatidyl-1D-myo-inositol (1-16:0, 2-16:1) [Golgi membrane] → inositol-P-ceramide B (C26) [Golgi] + diglyceride (1-16:0, 2-16:1) [Golgi membrane]
   Genes: KEI1 and AUR1

2244. IPC synthase (PI (1-16:1, 2-16:1) ceramide-2 (C26)), EC 2.-.-.-
   ceramide-2 (C26) [Golgi] + 1-phosphatidyl-1D-myo-inositol (1-16:1, 2-16:1) [Golgi membrane] → inositol-P-ceramide B (C26) [Golgi] + diglyceride (1-16:1, 2-16:1) [Golgi membrane]
   Genes: KEI1 and AUR1

2245. IPC synthase (PI (1-18:1, 2-16:1) ceramide-2 (C26)), EC 2.-.-.-
   ceramide-2 (C26) [Golgi] + 1-phosphatidyl-1D-myo-inositol (1-18:1, 2-16:1) [Golgi membrane] → inositol-P-ceramide B (C26) [Golgi] + diglyceride (1-18:1, 2-16:1) [Golgi membrane]
   Genes: KEI1 and AUR1

2246. IPC synthase (PI (1-16:0, 2-18:1) ceramide-2 (C26)), EC 2.-.-.-
   ceramide-2 (C26) [Golgi] + 1-phosphatidyl-1D-myo-inositol (1-16:0, 2-18:1) [Golgi membrane] → inositol-P-ceramide B (C26) [Golgi] + diglyceride (1-16:0, 2-18:1) [Golgi membrane]
   Genes: KEI1 and AUR1

2247. IPC synthase (PI (1-16:1, 2-18:1) ceramide-2 (C26)), EC 2.-.-.-
   ceramide-2 (C26) [Golgi] + 1-phosphatidyl-1D-myo-inositol (1-16:1, 2-18:1) [Golgi membrane] → inositol-P-ceramide B (C26) [Golgi] + diglyceride (1-16:1, 2-18:1) [Golgi membrane]
   Genes: KEI1 and AUR1

2248. IPC synthase (PI (1-18:1, 2-18:1) ceramide-2 (C26)), EC 2.-.-.-
   ceramide-2 (C26) [Golgi] + 1-phosphatidyl-1D-myo-inositol (1-18:1, 2-18:1) [Golgi membrane] → inositol-P-ceramide B (C26) [Golgi] + diglyceride (1-18:1, 2-18:1) [Golgi membrane]
   Genes: KEI1 and AUR1

2249. 1-phosphatidyl-1D-myo-inositol (1-16:0, 2-16:1) [cytoplasm] SLIME rxn
   1-phosphatidyl-1D-myo-inositol (1-16:0, 2-16:1) → 0.809028 1-phosphatidyl-1D-myo-inositol backbone + 0.256429 C16:0 chain + 0.254413 C16:1 chain  (cytoplasm)

2250. 1-phosphatidyl-1D-myo-inositol (1-16:1, 2-16:1) [cytoplasm] SLIME rxn
   1-phosphatidyl-1D-myo-inositol (1-16:1, 2-16:1) → 0.807012 1-phosphatidyl-1D-myo-inositol backbone + 0.508826 C16:1 chain  (cytoplasm)

2251. 1-phosphatidyl-1D-myo-inositol (1-18:1, 2-16:1) [cytoplasm] SLIME rxn
   1-phosphatidyl-1D-myo-inositol (1-18:1, 2-16:1) → 0.835066 1-phosphatidyl-1D-myo-inositol backbone + 0.254413 C16:1 chain + 0.282467 C18:1 chain  (cytoplasm)

2252. 1-phosphatidyl-1D-myo-inositol (1-16:0, 2-18:1) [cytoplasm] SLIME rxn
   1-phosphatidyl-1D-myo-inositol (1-16:0, 2-18:1) → 0.837082 1-phosphatidyl-1D-myo-inositol backbone + 0.256429 C16:0 chain + 0.282467 C18:1 chain  (cytoplasm)

2253. 1-phosphatidyl-1D-myo-inositol (1-16:1, 2-18:1) [cytoplasm] SLIME rxn
   1-phosphatidyl-1D-myo-inositol (1-16:1, 2-18:1) → 0.835066 1-phosphatidyl-1D-myo-inositol backbone + 0.254413 C16:1 chain + 0.282467 C18:1 chain  (cytoplasm)

2254. 1-phosphatidyl-1D-myo-inositol (1-18:1, 2-18:1) [cytoplasm] SLIME rxn
   1-phosphatidyl-1D-myo-inositol (1-18:1, 2-18:1) → 0.86312 1-phosphatidyl-1D-myo-inositol backbone + 0.564934 C18:1 chain  (cytoplasm)

2255. ergosteryl palmitoleate [endoplasmic reticulum membrane] SLIME rxn
   ergosteryl palmitoleate [endoplasmic reticulum membrane] → 0.633054 ergosterol ester backbone [endoplasmic reticulum membrane] + 0.254413 C16:1 chain [cytoplasm]

2256. ergosterol ester transport, ER membrane-cytoplasm
   ergosterol ester backbone [endoplasmic reticulum membrane] → ergosterol ester backbone [cytoplasm]

2257. ergosterol ester transport, ER membrane-cytoplasm (reversible)
   ergosterol ester backbone [cytoplasm] → ergosterol ester backbone [endoplasmic reticulum membrane]

2258. ergosteryl oleate [endoplasmic reticulum membrane] SLIME rxn
   ergosteryl oleate [endoplasmic reticulum membrane] → 0.661108 ergosterol ester backbone [endoplasmic reticulum membrane] + 0.282467 C18:1 chain [cytoplasm]

2259. palmitate [cytoplasm] SLIME rxn
   palmitate → 0.255421 fatty acid backbone + 0.256429 C16:0 chain  (cytoplasm)

2260. phosphatidylcholine (1-16:0, 2-16:1) [endoplasmic reticulum membrane] SLIME rxn
   phosphatidylcholine (1-16:0, 2-16:1) [endoplasmic reticulum membrane] → 0.732035 phosphatidylcholine backbone [endoplasmic reticulum membrane] + 0.256429 C16:0 chain [cytoplasm] + 0.254413 C16:1 chain [cytoplasm]

2261. phosphatidylcholine transport, ER membrane-cytoplasm
   phosphatidylcholine backbone [endoplasmic reticulum membrane] → phosphatidylcholine backbone [cytoplasm]

2262. phosphatidylcholine transport, ER membrane-cytoplasm (reversible)
   phosphatidylcholine backbone [cytoplasm] → phosphatidylcholine backbone [endoplasmic reticulum membrane]

2263. phosphatidylcholine (1-16:1, 2-16:1) [endoplasmic reticulum membrane] SLIME rxn
   phosphatidylcholine (1-16:1, 2-16:1) [endoplasmic reticulum membrane] → 0.730019 phosphatidylcholine backbone [endoplasmic reticulum membrane] + 0.508826 C16:1 chain [cytoplasm]

2264. phosphatidylcholine (1-18:0, 2-16:1) [endoplasmic reticulum membrane] SLIME rxn
   phosphatidylcholine (1-18:0, 2-16:1) [endoplasmic reticulum membrane] → 0.744089 phosphatidylcholine backbone [endoplasmic reticulum membrane] + 0.254413 C16:1 chain [cytoplasm] + 0.284483 C18:0 chain [cytoplasm]

2265. phosphatidylcholine (1-18:1, 2-16:1) [endoplasmic reticulum membrane] SLIME rxn
   phosphatidylcholine (1-18:1, 2-16:1) [endoplasmic reticulum membrane] → 0.742074 phosphatidylcholine backbone [endoplasmic reticulum membrane] + 0.254413 C16:1 chain [cytoplasm] + 0.282467 C18:1 chain [cytoplasm]

2266. phosphatidylcholine (1-16:0, 2-18:1) [endoplasmic reticulum membrane] SLIME rxn
   phosphatidylcholine (1-16:0, 2-18:1) [endoplasmic reticulum membrane] → 0.760089 phosphatidylcholine backbone [endoplasmic reticulum membrane] + 0.256429 C16:0 chain [cytoplasm] + 0.282467 C18:1 chain [cytoplasm]

2267. phosphatidylcholine (1-16:1, 2-18:1) [endoplasmic reticulum membrane] SLIME rxn
   phosphatidylcholine (1-16:1, 2-18:1) [endoplasmic reticulum membrane] → 0.758073 phosphatidylcholine backbone [endoplasmic reticulum membrane] + 0.254413 C16:1 chain [cytoplasm] + 0.282467 C18:1 chain [cytoplasm]

2268. phosphatidylcholine (1-18:0, 2-18:1) [endoplasmic reticulum membrane] SLIME rxn
   phosphatidylcholine (1-18:0, 2-18:1) [endoplasmic reticulum membrane] → 0.772143 phosphatidylcholine backbone [endoplasmic reticulum membrane] + 0.284483 C18:0 chain [cytoplasm] + 0.282467 C18:1 chain [cytoplasm]

2269. phosphatidylcholine (1-18:1, 2-18:1) [endoplasmic reticulum membrane] SLIME rxn
   phosphatidylcholine (1-18:1, 2-18:1) [endoplasmic reticulum membrane] → 0.770127 phosphatidylcholine backbone [endoplasmic reticulum membrane] + 0.564934 C18:1 chain [cytoplasm]

2270. phosphatidylethanolamine (1-16:0, 2-16:1) [endoplasmic reticulum membrane] SLIME rxn
   phosphatidylethanolamine (1-16:0, 2-16:1) [endoplasmic reticulum membrane] → 0.689954 phosphatidylethanolamine backbone [endoplasmic reticulum membrane] + 0.256429 C16:0 chain [cytoplasm] + 0.254413 C16:1 chain [cytoplasm]

2271. phosphatidylethanolamine transport, ER membrane-cytoplasm
   phosphatidylethanolamine backbone [endoplasmic reticulum membrane] → phosphatidylethanolamine backbone [cytoplasm]

2272. phosphatidylethanolamine transport, ER membrane-cytoplasm (reversible)
   phosphatidylethanolamine backbone [cytoplasm] → phosphatidylethanolamine backbone [endoplasmic reticulum membrane]

2273. phosphatidylethanolamine (1-16:1, 2-16:1) [endoplasmic reticulum membrane] SLIME rxn
   phosphatidylethanolamine (1-16:1, 2-16:1) [endoplasmic reticulum membrane] → 0.687939 phosphatidylethanolamine backbone [endoplasmic reticulum membrane] + 0.508826 C16:1 chain [cytoplasm]

2274. phosphatidylethanolamine (1-18:0, 2-16:1) [endoplasmic reticulum membrane] SLIME rxn
   phosphatidylethanolamine (1-18:0, 2-16:1) [endoplasmic reticulum membrane] → 0.718008 phosphatidylethanolamine backbone [endoplasmic reticulum membrane] + 0.254413 C16:1 chain [cytoplasm] + 0.284483 C18:0 chain [cytoplasm]

2275. phosphatidylethanolamine (1-18:1, 2-16:1) [endoplasmic reticulum membrane] SLIME rxn
   phosphatidylethanolamine (1-18:1, 2-16:1) [endoplasmic reticulum membrane] → 0.715992 phosphatidylethanolamine backbone [endoplasmic reticulum membrane] + 0.254413 C16:1 chain [cytoplasm] + 0.282467 C18:1 chain [cytoplasm]

2276. phosphatidylethanolamine (1-16:0, 2-18:1) [endoplasmic reticulum membrane] SLIME rxn
   phosphatidylethanolamine (1-16:0, 2-18:1) [endoplasmic reticulum membrane] → 0.718008 phosphatidylethanolamine backbone [endoplasmic reticulum membrane] + 0.256429 C16:0 chain [cytoplasm] + 0.282467 C18:1 chain [cytoplasm]

2277. phosphatidylethanolamine (1-16:1, 2-18:1) [endoplasmic reticulum membrane] SLIME rxn
   phosphatidylethanolamine (1-16:1, 2-18:1) [endoplasmic reticulum membrane] → 0.715992 phosphatidylethanolamine backbone [endoplasmic reticulum membrane] + 0.254413 C16:1 chain [cytoplasm] + 0.282467 C18:1 chain [cytoplasm]

2278. phosphatidylethanolamine (1-18:0, 2-18:1) [endoplasmic reticulum membrane] SLIME rxn
   phosphatidylethanolamine (1-18:0, 2-18:1) [endoplasmic reticulum membrane] → 0.746062 phosphatidylethanolamine backbone [endoplasmic reticulum membrane] + 0.284483 C18:0 chain [cytoplasm] + 0.282467 C18:1 chain [cytoplasm]

2279. phosphatidylethanolamine (1-18:1, 2-18:1) [endoplasmic reticulum membrane] SLIME rxn
   phosphatidylethanolamine (1-18:1, 2-18:1) [endoplasmic reticulum membrane] → 0.744046 phosphatidylethanolamine backbone [endoplasmic reticulum membrane] + 0.564934 C18:1 chain [cytoplasm]

2280. triglyceride (1-16:0, 2-16:1, 3-16:0) [endoplasmic reticulum membrane] SLIME rxn
   triglyceride (1-16:0, 2-16:1, 3-16:0) [endoplasmic reticulum membrane] → 0.80532 triglyceride backbone [endoplasmic reticulum membrane] + 0.512858 C16:0 chain [cytoplasm] + 0.254413 C16:1 chain [cytoplasm]

2281. triglyceride transport, ER membrane-cytoplasm
   triglyceride backbone [endoplasmic reticulum membrane] → triglyceride backbone [cytoplasm]

2282. triglyceride transport, ER membrane-cytoplasm (reversible)
   triglyceride backbone [cytoplasm] → triglyceride backbone [endoplasmic reticulum membrane]

2283. triglyceride (1-16:0, 2-18:1, 3-16:0) [endoplasmic reticulum membrane] SLIME rxn
   triglyceride (1-16:0, 2-18:1, 3-16:0) [endoplasmic reticulum membrane] → 0.833373 triglyceride backbone [endoplasmic reticulum membrane] + 0.512858 C16:0 chain [cytoplasm] + 0.282467 C18:1 chain [cytoplasm]

2284. triglyceride (1-16:1, 2-16:1, 3-16:0) [endoplasmic reticulum membrane] SLIME rxn
   triglyceride (1-16:1, 2-16:1, 3-16:0) [endoplasmic reticulum membrane] → 0.803304 triglyceride backbone [endoplasmic reticulum membrane] + 0.256429 C16:0 chain [cytoplasm] + 0.508826 C16:1 chain [cytoplasm]

2285. triglyceride (1-16:1, 2-18:1, 3-16:0) [endoplasmic reticulum membrane] SLIME rxn
   triglyceride (1-16:1, 2-18:1, 3-16:0) [endoplasmic reticulum membrane] → 0.831358 triglyceride backbone [endoplasmic reticulum membrane] + 0.256429 C16:0 chain [cytoplasm] + 0.254413 C16:1 chain [cytoplasm] + 0.282467 C18:1 chain [cytoplasm]

2286. triglyceride (1-18:0, 2-16:1, 3-16:0) [endoplasmic reticulum membrane] SLIME rxn
   triglyceride (1-18:0, 2-16:1, 3-16:0) [endoplasmic reticulum membrane] → 0.833373 triglyceride backbone [endoplasmic reticulum membrane] + 0.256429 C16:0 chain [cytoplasm] + 0.254413 C16:1 chain [cytoplasm] + 0.284483 C18:0 chain [cytoplasm]

2287. triglyceride (1-18:0, 2-18:1, 3-16:0) [endoplasmic reticulum membrane] SLIME rxn
   triglyceride (1-18:0, 2-18:1, 3-16:0) [endoplasmic reticulum membrane] → 0.861427 triglyceride backbone [endoplasmic reticulum membrane] + 0.256429 C16:0 chain [cytoplasm] + 0.284483 C18:0 chain [cytoplasm] + 0.282467 C18:1 chain [cytoplasm]

2288. triglyceride (1-18:1, 2-16:1, 3-16:0) [endoplasmic reticulum membrane] SLIME rxn
   triglyceride (1-18:1, 2-16:1, 3-16:0) [endoplasmic reticulum membrane] → 0.831358 triglyceride backbone [endoplasmic reticulum membrane] + 0.256429 C16:0 chain [cytoplasm] + 0.254413 C16:1 chain [cytoplasm] + 0.282467 C18:1 chain [cytoplasm]

2289. triglyceride (1-18:1, 2-18:1, 3-16:0) [endoplasmic reticulum membrane] SLIME rxn
   triglyceride (1-18:1, 2-18:1, 3-16:0) [endoplasmic reticulum membrane] → 0.859411 triglyceride backbone [endoplasmic reticulum membrane] + 0.256429 C16:0 chain [cytoplasm] + 0.564934 C18:1 chain [cytoplasm]

2290. triglyceride (1-16:0, 2-16:1, 3-16:1) [endoplasmic reticulum membrane] SLIME rxn
   triglyceride (1-16:0, 2-16:1, 3-16:1) [endoplasmic reticulum membrane] → 0.803304 triglyceride backbone [endoplasmic reticulum membrane] + 0.256429 C16:0 chain [cytoplasm] + 0.508826 C16:1 chain [cytoplasm]

2291. triglyceride (1-16:0, 2-18:1, 3-16:1) [endoplasmic reticulum membrane] SLIME rxn
   triglyceride (1-16:0, 2-18:1, 3-16:1) [endoplasmic reticulum membrane] → 0.831358 triglyceride backbone [endoplasmic reticulum membrane] + 0.256429 C16:0 chain [cytoplasm] + 0.254413 C16:1 chain [cytoplasm] + 0.282467 C18:1 chain [cytoplasm]

2292. triglyceride (1-16:1, 2-16:1, 3-16:1) [endoplasmic reticulum membrane] SLIME rxn
   triglyceride (1-16:1, 2-16:1, 3-16:1) [endoplasmic reticulum membrane] → 0.801288 triglyceride backbone [endoplasmic reticulum membrane] + 0.763239 C16:1 chain [cytoplasm]

2293. triglyceride (1-16:1, 2-18:1, 3-16:1) [endoplasmic reticulum membrane] SLIME rxn
   triglyceride (1-16:1, 2-18:1, 3-16:1) [endoplasmic reticulum membrane] → 0.829342 triglyceride backbone [endoplasmic reticulum membrane] + 0.508826 C16:1 chain [cytoplasm] + 0.282467 C18:1 chain [cytoplasm]

2294. triglyceride (1-18:0, 2-16:1, 3-16:1) [endoplasmic reticulum membrane] SLIME rxn
   triglyceride (1-18:0, 2-16:1, 3-16:1) [endoplasmic reticulum membrane] → 0.831358 triglyceride backbone [endoplasmic reticulum membrane] + 0.508826 C16:1 chain [cytoplasm] + 0.284483 C18:0 chain [cytoplasm]

2295. triglyceride (1-18:0, 2-18:1, 3-16:1) [endoplasmic reticulum membrane] SLIME rxn
   triglyceride (1-18:0, 2-18:1, 3-16:1) [endoplasmic reticulum membrane] → 0.859411 triglyceride backbone [endoplasmic reticulum membrane] + 0.254413 C16:1 chain [cytoplasm] + 0.284483 C18:0 chain [cytoplasm] + 0.282467 C18:1 chain [cytoplasm]

2296. triglyceride (1-18:1, 2-16:1, 3-16:1) [endoplasmic reticulum membrane] SLIME rxn
   triglyceride (1-18:1, 2-16:1, 3-16:1) [endoplasmic reticulum membrane] → 0.829342 triglyceride backbone [endoplasmic reticulum membrane] + 0.508826 C16:1 chain [cytoplasm] + 0.282467 C18:1 chain [cytoplasm]

2297. triglyceride (1-18:1, 2-18:1, 3-16:1) [endoplasmic reticulum membrane] SLIME rxn
   triglyceride (1-18:1, 2-18:1, 3-16:1) [endoplasmic reticulum membrane] → 0.857395 triglyceride backbone [endoplasmic reticulum membrane] + 0.254413 C16:1 chain [cytoplasm] + 0.564934 C18:1 chain [cytoplasm]

2298. triglyceride (1-16:0, 2-16:1, 3-18:0) [endoplasmic reticulum membrane] SLIME rxn
   triglyceride (1-16:0, 2-16:1, 3-18:0) [endoplasmic reticulum membrane] → 0.833373 triglyceride backbone [endoplasmic reticulum membrane] + 0.256429 C16:0 chain [cytoplasm] + 0.254413 C16:1 chain [cytoplasm] + 0.284483 C18:0 chain [cytoplasm]

2299. triglyceride (1-16:0, 2-18:1, 3-18:0) [endoplasmic reticulum membrane] SLIME rxn
   triglyceride (1-16:0, 2-18:1, 3-18:0) [endoplasmic reticulum membrane] → 0.861427 triglyceride backbone [endoplasmic reticulum membrane] + 0.256429 C16:0 chain [cytoplasm] + 0.284483 C18:0 chain [cytoplasm] + 0.282467 C18:1 chain [cytoplasm]

2300. triglyceride (1-16:1, 2-16:1, 3-18:0) [endoplasmic reticulum membrane] SLIME rxn
   triglyceride (1-16:1, 2-16:1, 3-18:0) [endoplasmic reticulum membrane] → 0.831358 triglyceride backbone [endoplasmic reticulum membrane] + 0.508826 C16:1 chain [cytoplasm] + 0.284483 C18:0 chain [cytoplasm]

2301. triglyceride (1-16:1, 2-18:1, 3-18:0) [endoplasmic reticulum membrane] SLIME rxn
   triglyceride (1-16:1, 2-18:1, 3-18:0) [endoplasmic reticulum membrane] → 0.859411 triglyceride backbone [endoplasmic reticulum membrane] + 0.254413 C16:1 chain [cytoplasm] + 0.284483 C18:0 chain [cytoplasm] + 0.282467 C18:1 chain [cytoplasm]

2302. triglyceride (1-18:0, 2-16:1, 3-18:0) [endoplasmic reticulum membrane] SLIME rxn
   triglyceride (1-18:0, 2-16:1, 3-18:0) [endoplasmic reticulum membrane] → 0.861427 triglyceride backbone [endoplasmic reticulum membrane] + 0.254413 C16:1 chain [cytoplasm] + 0.568965 C18:0 chain [cytoplasm]

2303. triglyceride (1-18:0, 2-18:1, 3-18:0) [endoplasmic reticulum membrane] SLIME rxn
   triglyceride (1-18:0, 2-18:1, 3-18:0) [endoplasmic reticulum membrane] → 0.889481 triglyceride backbone [endoplasmic reticulum membrane] + 0.568965 C18:0 chain [cytoplasm] + 0.282467 C18:1 chain [cytoplasm]

2304. triglyceride (1-18:1, 2-16:1, 3-18:0) [endoplasmic reticulum membrane] SLIME rxn
   triglyceride (1-18:1, 2-16:1, 3-18:0) [endoplasmic reticulum membrane] → 0.859411 triglyceride backbone [endoplasmic reticulum membrane] + 0.254413 C16:1 chain [cytoplasm] + 0.284483 C18:0 chain [cytoplasm] + 0.282467 C18:1 chain [cytoplasm]

2305. triglyceride (1-18:1, 2-18:1, 3-18:0) [endoplasmic reticulum membrane] SLIME rxn
   triglyceride (1-18:1, 2-18:1, 3-18:0) [endoplasmic reticulum membrane] → 0.887465 triglyceride backbone [endoplasmic reticulum membrane] + 0.284483 C18:0 chain [cytoplasm] + 0.564934 C18:1 chain [cytoplasm]

2306. triglyceride (1-16:0, 2-16:1, 3-18:1) [endoplasmic reticulum membrane] SLIME rxn
   triglyceride (1-16:0, 2-16:1, 3-18:1) [endoplasmic reticulum membrane] → 0.831358 triglyceride backbone [endoplasmic reticulum membrane] + 0.256429 C16:0 chain [cytoplasm] + 0.254413 C16:1 chain [cytoplasm] + 0.282467 C18:1 chain [cytoplasm]

2307. triglyceride (1-16:0, 2-18:1, 3-18:1) [endoplasmic reticulum membrane] SLIME rxn
   triglyceride (1-16:0, 2-18:1, 3-18:1) [endoplasmic reticulum membrane] → 0.859411 triglyceride backbone [endoplasmic reticulum membrane] + 0.256429 C16:0 chain [cytoplasm] + 0.564934 C18:1 chain [cytoplasm]

2308. triglyceride (1-16:1, 2-16:1, 3-18:1) [endoplasmic reticulum membrane] SLIME rxn
   triglyceride (1-16:1, 2-16:1, 3-18:1) [endoplasmic reticulum membrane] → 0.829342 triglyceride backbone [endoplasmic reticulum membrane] + 0.508826 C16:1 chain [cytoplasm] + 0.282467 C18:1 chain [cytoplasm]

2309. triglyceride (1-16:1, 2-18:1, 3-18:1) [endoplasmic reticulum membrane] SLIME rxn
   triglyceride (1-16:1, 2-18:1, 3-18:1) [endoplasmic reticulum membrane] → 0.857395 triglyceride backbone [endoplasmic reticulum membrane] + 0.254413 C16:1 chain [cytoplasm] + 0.564934 C18:1 chain [cytoplasm]

2310. triglyceride (1-18:0, 2-16:1, 3-18:1) [endoplasmic reticulum membrane] SLIME rxn
   triglyceride (1-18:0, 2-16:1, 3-18:1) [endoplasmic reticulum membrane] → 0.859411 triglyceride backbone [endoplasmic reticulum membrane] + 0.254413 C16:1 chain [cytoplasm] + 0.284483 C18:0 chain [cytoplasm] + 0.282467 C18:1 chain [cytoplasm]

2311. triglyceride (1-18:0, 2-18:1, 3-18:1) [endoplasmic reticulum membrane] SLIME rxn
   triglyceride (1-18:0, 2-18:1, 3-18:1) [endoplasmic reticulum membrane] → 0.887465 triglyceride backbone [endoplasmic reticulum membrane] + 0.284483 C18:0 chain [cytoplasm] + 0.564934 C18:1 chain [cytoplasm]

2312. triglyceride (1-18:1, 2-16:1, 3-18:1) [endoplasmic reticulum membrane] SLIME rxn
   triglyceride (1-18:1, 2-16:1, 3-18:1) [endoplasmic reticulum membrane] → 0.857395 triglyceride backbone [endoplasmic reticulum membrane] + 0.254413 C16:1 chain [cytoplasm] + 0.564934 C18:1 chain [cytoplasm]

2313. triglyceride (1-18:1, 2-18:1, 3-18:1) [endoplasmic reticulum membrane] SLIME rxn
   triglyceride (1-18:1, 2-18:1, 3-18:1) [endoplasmic reticulum membrane] → 0.885449 triglyceride backbone [endoplasmic reticulum membrane] + 0.8474 C18:1 chain [cytoplasm]

2314. (1->3)-beta-D-glucan transport
   (1->3)-beta-D-glucan [cell envelope] → (1->3)-beta-D-glucan [cytoplasm]

2315. (1->3)-beta-D-glucan transport (reversible)
   (1->3)-beta-D-glucan [cytoplasm] → (1->3)-beta-D-glucan [cell envelope]

2316. 2-dehydro-3-deoxy-D-arabino-heptonate7-phohsphate transport
   7-phospho-2-dehydro-3-deoxy-D-arabino-heptonic acid [cytoplasm] → 7-phospho-2-dehydro-3-deoxy-D-arabino-heptonic acid [mitochondrion]

2317. 2-dehydro-3-deoxy-D-arabino-heptonate7-phohsphate transport (reversible)
   7-phospho-2-dehydro-3-deoxy-D-arabino-heptonic acid [mitochondrion] → 7-phospho-2-dehydro-3-deoxy-D-arabino-heptonic acid [cytoplasm]

2318. 2-dehydropantoate transport
   2-dehydropantoate [cytoplasm] → 2-dehydropantoate [mitochondrion]

2319. 2-dehydropantoate transport (reversible)
   2-dehydropantoate [mitochondrion] → 2-dehydropantoate [cytoplasm]

2320. 2-isopropylmalate transport
   2-isopropylmalate [cytoplasm] → 2-isopropylmalate [extracellular]

2321. 2-isopropylmalate transport (reversible)
   2-isopropylmalate [extracellular] → 2-isopropylmalate [cytoplasm]

2322. 2-isopropylmalate transport
   2-isopropylmalate [cytoplasm] → 2-isopropylmalate [mitochondrion]
   Genes: OAC1

2323. 2-isopropylmalate transport (reversible)
   2-isopropylmalate [mitochondrion] → 2-isopropylmalate [cytoplasm]
   Genes: OAC1

2324. 2-methyl-1-butanol transport
   2-methylbutanol [cytoplasm] → 2-methylbutanol [extracellular]

2325. 2-methyl-1-butanol transport (reversible)
   2-methylbutanol [extracellular] → 2-methylbutanol [cytoplasm]

2326. 2-methyl-1-butanol transport
   2-methylbutanol [cytoplasm] → 2-methylbutanol [mitochondrion]

2327. 2-methyl-1-butanol transport (reversible)
   2-methylbutanol [mitochondrion] → 2-methylbutanol [cytoplasm]

2328. 2-methylbutanal transport
   2-methylbutanal [cytoplasm] → 2-methylbutanal [extracellular]

2329. 2-methylbutanal transport (reversible)
   2-methylbutanal [extracellular] → 2-methylbutanal [cytoplasm]

2330. 2-methylbutanal transport
   2-methylbutanal [cytoplasm] → 2-methylbutanal [mitochondrion]

2331. 2-methylbutanal transport (reversible)
   2-methylbutanal [mitochondrion] → 2-methylbutanal [cytoplasm]

2332. 2-methylpropanal transport
   isobutyraldehyde [cytoplasm] → isobutyraldehyde [extracellular]

2333. 2-methylpropanal transport (reversible)
   isobutyraldehyde [extracellular] → isobutyraldehyde [cytoplasm]

2334. 2-methylpropanal transport
   isobutyraldehyde [cytoplasm] → isobutyraldehyde [mitochondrion]

2335. 2-methylpropanal transport (reversible)
   isobutyraldehyde [mitochondrion] → isobutyraldehyde [cytoplasm]

2336. 2-phenylethanol transport
   2-phenylethanol [extracellular] → 2-phenylethanol [cytoplasm]

2337. 2-phenylethanol transport (reversible)
   2-phenylethanol [cytoplasm] → 2-phenylethanol [extracellular]

2338. 2-phenylethanol transport (reversible)
   2-phenylethanol [cytoplasm] → 2-phenylethanol [mitochondrion]

2339. 2-phenylethanol transport
   2-phenylethanol [mitochondrion] → 2-phenylethanol [cytoplasm]

2340. 3-carboxy-4-methyl-2-oxopentanoate transport
   (2S)-2-isopropyl-3-oxosuccinate [cytoplasm] → (2S)-2-isopropyl-3-oxosuccinate [mitochondrion]

2341. 3-carboxy-4-methyl-2-oxopentanoate transport (reversible)
   (2S)-2-isopropyl-3-oxosuccinate [mitochondrion] → (2S)-2-isopropyl-3-oxosuccinate [cytoplasm]

2342. 3-methyl-2-oxopentanoate transport
   (S)-3-methyl-2-oxopentanoate [cytoplasm] → (S)-3-methyl-2-oxopentanoate [mitochondrion]

2343. 3-methyl-2-oxopentanoate transport (reversible)
   (S)-3-methyl-2-oxopentanoate [mitochondrion] → (S)-3-methyl-2-oxopentanoate [cytoplasm]

2344. 3-methyl-oxopentanoate trasport (reversible)
   (S)-3-methyl-2-oxopentanoate [cytoplasm] → (S)-3-methyl-2-oxopentanoate [extracellular]

2345. 3-methyl-oxopentanoate trasport
   (S)-3-methyl-2-oxopentanoate [extracellular] → (S)-3-methyl-2-oxopentanoate [cytoplasm]

2346. 3-methylbutanal transport
   3-methylbutanal [cytoplasm] → 3-methylbutanal [extracellular]

2347. 3-methylbutanal transport (reversible)
   3-methylbutanal [extracellular] → 3-methylbutanal [cytoplasm]

2348. 3-methylbutanal transport
   3-methylbutanal [cytoplasm] → 3-methylbutanal [mitochondrion]

2349. 3-methylbutanal transport (reversible)
   3-methylbutanal [mitochondrion] → 3-methylbutanal [cytoplasm]

2350. 3-octaprenyl-4-hydroxybenzoate transport
   3-hexaprenyl-4-hydroxybenzoic acid [cytoplasm] → 3-hexaprenyl-4-hydroxybenzoic acid [mitochondrion]

2351. 3-octaprenyl-4-hydroxybenzoate transport (reversible)
   3-hexaprenyl-4-hydroxybenzoic acid [mitochondrion] → 3-hexaprenyl-4-hydroxybenzoic acid [cytoplasm]

2352. 3-hexaprenyl-4,5-dihydroxybenzoate hydroxylase (arm)
   3-hexaprenyl-4-hydroxybenzoic acid + 0.5 oxygen → pmet_r_0043  (cytoplasm)
   Genes: YAH1 or ARH1

2353. 4-hydroxy-2-oxoglutarate transport
   4-hydroxy-2-oxoglutarate [cytoplasm] → 4-hydroxy-2-oxoglutarate [mitochondrion]

2354. 4-hydroxy-2-oxoglutarate transport (reversible)
   4-hydroxy-2-oxoglutarate [mitochondrion] → 4-hydroxy-2-oxoglutarate [cytoplasm]

2355. 4-hydroxy-2-oxoglutarate transport
   4-hydroxy-2-oxoglutarate [cytoplasm] → 4-hydroxy-2-oxoglutarate [peroxisome]

2356. 4-hydroxy-2-oxoglutarate transport (reversible)
   4-hydroxy-2-oxoglutarate [peroxisome] → 4-hydroxy-2-oxoglutarate [cytoplasm]

2357. 5'-nucleotidase (dCMP)
   dCMP + H2O → deoxycytidine + phosphate  (cytoplasm)

2358. 5'-nucleotidase (dTMP)
   dTMP + H2O → phosphate + thymidine  (cytoplasm)

2359. thymidine kinase (ATP:thymidine)
   ATP + thymidine → ADP + dTMP + H+  (cytoplasm)

2360. thymidine transport (reversible)
   thymidine [cytoplasm] → thymidine [extracellular]

2361. thymidine transport
   thymidine [extracellular] → thymidine [cytoplasm]

2362. 7,8-diaminononanoate transport
   7,8-diaminononanoate [extracellular] → 7,8-diaminononanoate [cytoplasm]

2363. 7,8-diaminononanoate transport (reversible)
   7,8-diaminononanoate [cytoplasm] → 7,8-diaminononanoate [extracellular]

2364. ceramide transport
   ceramide-1 (C24) [Golgi] → ceramide-1 (C24) [endoplasmic reticulum]

2365. ceramide transport (reversible)
   ceramide-1 (C24) [endoplasmic reticulum] → ceramide-1 (C24) [Golgi]

2366. ceramide-1 (C24) [Golgi] SLIME rxn
   ceramide-1 (C24) [Golgi] → 0.652142 ceramide backbone [Golgi] + 0.284483 C18:0 chain [cytoplasm] + 0.368644 C24:0 chain [cytoplasm]

2367. ceramide transport
   ceramide-2 (C24) [Golgi] → ceramide-2 (C24) [endoplasmic reticulum]

2368. ceramide transport (reversible)
   ceramide-2 (C24) [endoplasmic reticulum] → ceramide-2 (C24) [Golgi]

2369. ceramide-2 (C24) [Golgi] SLIME rxn
   ceramide-2 (C24) [Golgi] → 0.668141 ceramide backbone [Golgi] + 0.284483 C18:0 chain [cytoplasm] + 0.368644 C24:0 chain [cytoplasm]

2370. ceramide transport
   ceramide-1 (C26) [Golgi] → ceramide-1 (C26) [endoplasmic reticulum]

2371. ceramide transport (reversible)
   ceramide-1 (C26) [endoplasmic reticulum] → ceramide-1 (C26) [Golgi]

2372. ceramide-1 (C26) [Golgi] SLIME rxn
   ceramide-1 (C26) [Golgi] → 0.680196 ceramide backbone [Golgi] + 0.284483 C18:0 chain [cytoplasm] + 0.396698 C26:0 chain [cytoplasm]

2373. ceramide transport
   ceramide-2 (C26) [Golgi] → ceramide-2 (C26) [endoplasmic reticulum]

2374. ceramide transport (reversible)
   ceramide-2 (C26) [endoplasmic reticulum] → ceramide-2 (C26) [Golgi]

2375. ceramide-2 (C26) [Golgi] SLIME rxn
   ceramide-2 (C26) [Golgi] → 0.696195 ceramide backbone [Golgi] + 0.284483 C18:0 chain [cytoplasm] + 0.396698 C26:0 chain [cytoplasm]

2376. cytidylate kinase (dCMP)
   ATP + dCMP → ADP + dCDP  (cytoplasm)

2377. dCDP transport
   dCDP [cytoplasm] → dCDP [nucleus]

2378. dCDP transport (reversible)
   dCDP [nucleus] → dCDP [cytoplasm]

2379. cytidylate kinase (dCMP) (reversible)
   ADP + dCDP → ATP + dCMP  (cytoplasm)

2380. D-arabinose transport
   D-arabinose [extracellular] → D-arabinose [cytoplasm]
   Genes: HXT7 or HXT4

2381. arabinose reductase (D-arabinose)
   D-arabinose + H+ + NADPH → NADP(+) + D-arabinitol  (cytoplasm)

2382. D-arabinitol:NAT 4-oxidoreductase, EC 1.1.1.11
   NAD + D-arabinitol → D-xylulose + H+ + NADH  (cytoplasm)

2383. D-arabinitol:D+ 2-oxidoreductase (D-ribulose-forming), EC 1.1.1.250
   NAD + D-arabinitol → H+ + NADH + D-ribulose  (cytoplasm)
   Genes: A0A1G4MFX6_LACFM

2384. D-arabinitol:D+ 2-oxidoreductase (D-ribulose-forming) (reversible), EC 1.1.1.250
   H+ + NADH + D-ribulose → NAD + D-arabinitol  (cytoplasm)
   Genes: A0A1G4MFX6_LACFM

2385. D-arabinose transport (reversible)
   D-arabinose [cytoplasm] → D-arabinose [extracellular]
   Genes: HXT7 or HXT4

2386. D-erythrose 4-phosphate transport
   D-erythrose 4-phosphate [cytoplasm] → D-erythrose 4-phosphate [mitochondrion]

2387. D-erythrose 4-phosphate transport (reversible)
   D-erythrose 4-phosphate [mitochondrion] → D-erythrose 4-phosphate [cytoplasm]

2388. D-xylose transport
   D-xylose [extracellular] → D-xylose [cytoplasm]
   Genes: HXT4

2389. D-xylose transport (reversible)
   D-xylose [cytoplasm] → D-xylose [extracellular]
   Genes: HXT4

2390. deamino-NAD+ diffusion
   deamido-NAD(+) [cytoplasm] → deamido-NAD(+) [nucleus]

2391. deamino-NAD+ diffusion (reversible)
   deamido-NAD(+) [nucleus] → deamido-NAD(+) [cytoplasm]

2392. dihydrofolate transport
   dihydrofolic acid [cytoplasm] → dihydrofolic acid [mitochondrion]

2393. dihydrofolate transport (reversible)
   dihydrofolic acid [mitochondrion] → dihydrofolic acid [cytoplasm]

2394. dihydropteroate transport
   7,8-dihydropteroate [cytoplasm] → 7,8-dihydropteroate [mitochondrion]

2395. dihydropteroate transport (reversible)
   7,8-dihydropteroate [mitochondrion] → 7,8-dihydropteroate [cytoplasm]

2396. dihydroxyacetone phosphate transport
   dihydroxyacetone phosphate [mitochondrion] → dihydroxyacetone phosphate [cytoplasm]

2397. methylglyoxal synthase
   dihydroxyacetone phosphate → methylglyoxal + phosphate  (cytoplasm)

2398. dihydroxyacetone phosphate transport, cytoplasm-ER membrane
   dihydroxyacetone phosphate [cytoplasm] → dihydroxyacetone phosphate [endoplasmic reticulum membrane]

2399. dihydroxyacetone phosphate transport, cytoplasm-ER membrane (reversible)
   dihydroxyacetone phosphate [endoplasmic reticulum membrane] → dihydroxyacetone phosphate [cytoplasm]

2400. dihydroxyacetone phosphate transport, cytoplasm-lipid particle
   dihydroxyacetone phosphate [cytoplasm] → dihydroxyacetone phosphate [lipid particle]